One subsystem of Path2Models BMID000000140817, a genome-scale metabolic model of Pseudomonas brassicacearum (strain NFM421): 17 reactions and 19 genes.
The model assigns no subsystems; reactions are grouped by the KEGG pathway of their KEGG reaction, so a group may be only a fragment of its pathway. Arrows are two-way because the pipeline did not curate directions.

reaction | equation | compartment | EC | gene rule | PMID
L-aspartate:oxygen oxidoreductase | H(+) + hydrogen peroxide + Iminoaspartate <-> dioxygen + L-aspartate(1-) | intracellular | 1.4.3.16 | PSEBR_a1337 | -
L-aspartate:NADP+ oxidoreductase (deaminating) | H(+) + H(+) + Iminoaspartate + NADPH <-> L-aspartate(1-) + NADP(+) | intracellular | 1.4.1.21 | PSEBR_a1337 | -
L-aspartate:NAD+ oxidoreductase (deaminating) | H(+) + H(+) + NADH(2-) + Iminoaspartate <-> L-aspartate(1-) + NAD(+) | intracellular | 1.4.1.21 | PSEBR_a1337 | -
deamido-NAD+:ammonia ligase (AMP-forming) | H(+) + diphosphate(3-) + AMP + NAD(+) <-> NH4(+) + ATP + deamido-NAD(2-) | intracellular | 6.3.1.5, 6.3.5.1 | PSEBR_a5642 or PSEBR_a565 | -
Deamino-NAD+ nucleotidohydrolase | H2O + deamido-NAD(2-) <-> 2 H(+) + AMP + nicotinate beta-D-ribonucleotide | intracellular | 3.6.1.22, 3.6.1.9 | PSEBR_a2805 | -
Nicotinate-nucleotide:pyrophosphate phosphoribosyltransferase (carboxylating) | 2 H(+) + 5-phosphoribosyl diphosphate + quinolinate(2-) <-> diphosphate(3-) + CO(2) + nicotinate beta-D-ribonucleotide | intracellular | 2.4.2.19 | PSEBR_a784 | -
Nicotinate D-ribonucleotide phosphohydrolase | nicotinate beta-D-ribonucleotide + H2O <-> beta-D-ribosylnicotinate + phosphate | intracellular | 3.1.3.5 | PSEBR_a1093 or PSEBR_a1609 | -
ATP:nicotinamide-nucleotide adenylyltransferase | H(+) + nicotinate beta-D-ribonucleotide + ATP <-> diphosphate(3-) + deamido-NAD(2-) | intracellular | 2.7.7.1, 2.7.7.18 | PSEBR_a4967 or PSEBR_a5645 | -
Deamido-NAD+:L-glutamine amido-ligase (AMP-forming) | H2O + ATP + deamido-NAD(2-) + L-glutamine zwitterion <-> H(+) + diphosphate(3-) + AMP + NAD(+) + L-glutamate | intracellular | 6.3.1.5, 6.3.5.1 | PSEBR_a5642 or PSEBR_a565 | -
NAD+ phosphohydrolase | H2O + NAD(+) <-> 2 H(+) + AMP + beta-nicotinamide D-ribonucleotide | intracellular | 3.6.1.22, 3.6.1.9, 6.5.1.2 | PSEBR_a2805 | -
ATP:nicotinamide-nucleotide adenylyltransferase | H(+) + ATP + beta-nicotinamide D-ribonucleotide <-> diphosphate(3-) + NAD(+) | intracellular | 2.7.7.1, 2.7.7.18 | PSEBR_a4967 or PSEBR_a5645 | -
ATP:NAD+ 2'-phosphotransferase | H(+) + NADP(+) + ADP <-> ATP + NAD(+) | intracellular | 2.7.1.23 | PSEBR_a3277 or PSEBR_a152 or PSEBR_a153 or PSEBR_a154 or PSEBR_a1763 | -
NADPH:NAD+ oxidoreductase | NADPH + NAD(+) <-> NADH(2-) + NADP(+) | intracellular | 1.6.1.1, 1.6.1.2 | PSEBR_a1763 or PSEBR_a152 or PSEBR_a153 or PSEBR_a154 or PSEBR_a3277 | -
Nicotinate D-ribonucleotide:diphosphate phosphoribosyltransferase | H(+) + nicotinate + 5-phosphoribosyl diphosphate <-> diphosphate(3-) + nicotinate beta-D-ribonucleotide | intracellular | 2.4.2.11 | PSEBR_a5643 or PSEBR_a566 | -
Nicotinamide ribonucleotide phosphohydrolase | H2O + beta-nicotinamide D-ribonucleotide <-> beta-nicotinamide D-riboside + phosphate | intracellular | 3.1.3.5 | PSEBR_a1093 or PSEBR_a1609 | -
Nicotinamide amidohydrolase | H2O + nicotinamide <-> NH4(+) + nicotinate | intracellular | 3.5.1.19 | PSEBR_a3393 or PSEBR_a5644 | -
glycerone phosphate:iminosuccinate alkyltransferase (cyclizing) | Iminoaspartate + glycerone phosphate <-> 2 H2O + quinolinate(2-) + phosphate | intracellular | 2.5.1.72 | PSEBR_a4425 | -

Subsystem: Nicotinate and nicotinamide metabolism